Organism: Anaerolinea thermophila UNI-1, genome GCF_000199675.1 (Chloroflexota); 4 of 5 orthologous groups of one pathway present.

- XapA, Purine nucleoside phosphorylase (COG0005; EC 2.4.2.1): ANT_RS04915 (WP_013559409.1, 281 aa), ANT_RS05705 (WP_013559561.1, 289 aa)
- Apt, Adenine/guanine phosphoribosyltransferases (COG0503; EC 2.4.2.7): ANT_RS00310 (WP_013558496.1, 183 aa), ANT_RS12720 (WP_013560933.1, 192 aa)
- HptA, Hypoxanthine-guanine phosphoribosyltransferase (COG0634; EC 2.4.2.8): ANT_RS07095 (WP_013559827.1, 191 aa), ANT_RS09150 (WP_013560229.1, 186 aa), ANT_RS13335 (WP_013561054.1, 187 aa)
- Hpt1, Hypoxanthine phosphoribosyltransferase (COG2236; EC  2.4.2.8;EC 2.4.2.22): ANT_RS00725 (WP_013558577.1, 169 aa)
Not found in this genome: DeoD (COG0813)

Pathway or system: Purine salvage.
